One subsystem of Gut microbiome atlas model msp_0701, a genome-scale metabolic model of unclassified Pseudoflavonifractor (metagenomic species pangenome msp_0701): 11 reactions.
The model file names no subsystems; reactions are grouped by the subsystem or pathway that their identifiers have in BiGG, VMH, KEGG or MetaCyc, so a group may be only a fragment of its pathway.

1. 2-Acetolactate pyruvate-lyase (carboxylating), EC 2.2.1.6, 4.1.3.18
   2 Pyruvate + H+ → CO2 + ALCTT  (cytosol)

2. 2,3-Dihydroxy-3-methylbutanoate:NADP+ oxidoreductase (isomerizing), EC 1.1.1.86
   NADPH + H+ + ALCTT → NADP + 2,3-Dihydroxy-isovalerate  (cytosol)

3. 2,3-Dihydroxy-3-methylbutanoate hydro-lyase, EC 4.2.1.9
   2,3-Dihydroxy-isovalerate → H2O + 3-Methyl-2-oxobutanoate  (cytosol)

4. (R)-Pantoate:NADP+ 2-oxidoreductase, EC 1.1.1.169
   NADPH + H+ + 2-Dehydropantoate → NADP + Pantoate  (cytosol)

5. ATP:pantothenate 4'-phosphotransferase, EC 2.7.1.33, 2.7.1.34
   ATP + Pantetheine → ADP + Phosphopantetheine  (cytosol)

6. ATP:pantetheine-4'-phosphate adenylyltransferase, EC 2.7.7.3
   ATP + Phosphopantetheine ⇌ PPi + Dephospho-CoA  (cytosol)

7. ATP:dephospho-CoA 3'-phosphotransferase, EC 2.7.1.24
   ATP + Dephospho-CoA → ADP + CoA  (cytosol)

8. ATP:pantothenate 4'-phosphotransferase, EC 2.7.1.33
   ATP + N-Pantothenoylcysteine ⇌ ADP + (R)-4'-Phosphopantothenoyl-L-cysteine  (cytosol)

9. N-[(R)-4'-Phosphopantothenoyl]-L-cysteine carboxy-lyase, EC 4.1.1.36
   H+ + (R)-4'-Phosphopantothenoyl-L-cysteine → CO2 + Phosphopantetheine  (cytosol)

10. CoA:apo-[acyl-carrier-protein] pantetheinephosphotransferase, EC 2.7.8.7
   CoA + apo-ACP → Adenosine 3-5-bisphosphate + ACP  (cytosol)

11. ATP:pantothenate 4'-phosphotransferase, EC 2.7.1.33
   ATP + PAN → ADP + 4-phosphopantothenate  (cytosol)

Subsystem: Pantothenate and CoA biosynthesis